# Benzoate degradation - Pantoea phytobeneficialis
KEGG pathway ppho00362
Organism: Pantoea phytobeneficialis (Prokaryotes > Bacteria > Enterobacteria > Pantoea)
Genes are placed on KEGG's reference pathway by orthology. The organism may not use every step.
Class: Metabolism > Xenobiotics biodegradation and metabolism

## Reactions
2-Hydroxymuconate <=> gamma-Oxalocrotonate (R03966, EC 5.3.2.6). Catalysed by 4-oxalocrotonate tautomerase: CTZ24_20515, CTZ24_21425, CTZ24_24705.
3-Oxoadipyl-CoA => Succinyl-CoA + Acetyl-CoA. Succinyl-CoA + Acetyl-CoA <=> CoA + 3-Oxoadipyl-CoA (R00829, EC 2.3.1.16). Catalysed by acetyl-CoA acyltransferase: CTZ24_01035, fadI (CTZ24_14660).
2-Carboxy-2,5-dihydro-5-oxofuran-2-acetate <=> 2-Oxo-2,3-dihydrofuran-5-acetate. 2-Carboxy-2,5-dihydro-5-oxofuran-2-acetate <=> 2-Oxo-2,3-dihydrofuran-5-acetate + CO2 (R03470, EC 4.1.1.44). Catalysed by 4-carboxymuconolactone decarboxylase: CTZ24_05915, CTZ24_21060.
Parapyruvate => Pyruvate. Parapyruvate <=> 2 Pyruvate (R00008, EC 4.1.3.17). Catalysed by 4-hydroxy-4-methyl-2-oxoglutarate aldolase: CTZ24_20485, ligK (CTZ24_22710).
3-Hydroxypimeloyl-CoA => 3-Oxopimeloyl-CoA. 3-Hydroxypimeloyl-CoA + NAD+ <=> 3-Oxopimeloyl-CoA + NADH + H+ (R05305, EC 1.1.1.35). Catalysed by 3-hydroxyacyl-CoA dehydrogenase / enoyl-CoA hydratase / 3-hydroxybutyryl-CoA epimerase: CTZ24_14665; 3-hydroxyacyl-CoA dehydrogenase / enoyl-CoA hydratase / 3-hydroxybutyryl-CoA epimerase / enoyl-CoA isomerase: CTZ24_01040.
3-Oxopimeloyl-CoA => Glutaryl-CoA. 3-Oxopimeloyl-CoA + CoA <=> Glutaryl-CoA + Acetyl-CoA (R05586, EC 2.3.1.16). Catalysed by acetyl-CoA acyltransferase: CTZ24_01035, fadI.
Crotonoyl-CoA => (S)-3-Hydroxybutanoyl-CoA. (S)-3-Hydroxybutanoyl-CoA <=> Crotonoyl-CoA + H2O (R03026, EC 4.2.1.17). Catalysed by 3-hydroxyacyl-CoA dehydrogenase / enoyl-CoA hydratase / 3-hydroxybutyryl-CoA epimerase: CTZ24_14665; 3-hydroxyacyl-CoA dehydrogenase / enoyl-CoA hydratase / 3-hydroxybutyryl-CoA epimerase / enoyl-CoA isomerase: CTZ24_01040.
Acetoacetyl-CoA => Acetyl-CoA. 2 Acetyl-CoA <=> CoA + Acetoacetyl-CoA (R00238, EC 2.3.1.16). Catalysed by acetyl-CoA acyltransferase: CTZ24_01035, fadI.
(1E)-4-Oxobut-1-ene-1,2,4-tricarboxylate => 4-Carboxy-4-hydroxy-2-oxoadipate. 4-Carboxy-4-hydroxy-2-oxoadipate <=> (1E)-4-Oxobut-1-ene-1,2,4-tricarboxylate + H2O (R04478, EC 4.2.1.83). Catalysed by 4-oxalomesaconate hydratase: CTZ24_22715.
4-Carboxy-4-hydroxy-2-oxoadipate <=> Oxaloacetate + Pyruvate (R00350, EC 4.1.3.17). Catalysed by 4-hydroxy-4-methyl-2-oxoglutarate aldolase: CTZ24_20485, ligK.
(1E)-4-Oxobut-1-ene-1,2,4-tricarboxylate <=> (1E,3E)-4-Hydroxybuta-1,3-diene-1,2,4-tricarboxylate (R07839, EC 5.3.2.8). Catalysed by 4-oxalomesaconate tautomerase: CTZ24_22705.
